Tyrosine metabolism - Abyssalbus ytuae
KEGG pathway fbm00350
Organism: Abyssalbus ytuae (Prokaryotes > Bacteria > Bacteroidota > Abyssalbus)
Derived from the reference map by orthology, which does not show that the pathway is active here.
Class: Metabolism > Amino acid metabolism

[Tyrosine degradation, tyrosine => homogentisate (module M00044, partly present)]
(1) L-Tyrosine <=> 3-(4-Hydroxyphenyl)pyruvate. L-Tyrosine + 2-Oxoglutarate <=> 3-(4-Hydroxyphenyl)pyruvate + L-Glutamate (R00734, EC 2.6.1.1, 2.6.1.9). Catalysed by aspartate aminotransferase: MQE35_03585, MQE35_14790; histidinol-phosphate aminotransferase: hisC (MQE35_16930).
(2) 3-(4-Hydroxyphenyl)pyruvate => Homogentisate. 3-(4-Hydroxyphenyl)pyruvate + Oxygen <=> Homogentisate + CO2 (R02521, EC 1.13.11.27). Catalysed by 4-hydroxyphenylpyruvate dioxygenase: hppD (MQE35_02430).
(3) Homogentisate => 4-Maleylacetoacetate. Homogentisate + Oxygen <=> 4-Maleylacetoacetate (R02519, EC 1.13.11.5). Catalysed by homogentisate 1,2-dioxygenase: MQE35_02425.
(4) 4-Maleylacetoacetate => 4-Fumarylacetoacetate. Reaction R03181. No gene is listed for this step.
(5) 4-Fumarylacetoacetate => Acetoacetate + Fumarate. Acetoacetate + Fumarate <=> 4-Fumarylacetoacetate + H2O (R01364, EC 3.7.1.2). Catalysed by fumarylacetoacetase: fahA (MQE35_02435), fahA (MQE35_18065).

[Further reactions]
- Succinate semialdehyde => Succinate. Succinate semialdehyde + NAD+ + H2O <=> Succinate + NADH + H+ (R00713, EC 1.2.1.16). Catalysed by succinate-semialdehyde dehydrogenase / glutarate-semialdehyde dehydrogenase: MQE35_18020.
- Succinate semialdehyde => Succinate. Succinate semialdehyde + NADP+ + H2O <=> Succinate + NADPH + H+ (R00714, EC 1.2.1.16, 1.2.1.79). Catalysed by succinate-semialdehyde dehydrogenase / glutarate-semialdehyde dehydrogenase: MQE35_18020.
